Organism: Brachypodium distachyon
Source: MapMan bin assignment (PLAZA 5.0)

Genes assigned to this bin (2):
- LOC100825892 (probable small nuclear ribonucleoprotein F)
- LOC100841438 (uncharacterized LOC100841438)

MapMan bin: RNA processing > pre-mRNA splicing > U1/U2/U4/U5-associated Sm accessory ribonucleoprotein complex > component Sm-F
Identifier: 16.2.2.6
Parent bin: RNA processing > pre-mRNA splicing > U1/U2/U4/U5-associated Sm accessory ribonucleoprotein complex
